Path2Models BMID000000140639: genome-scale metabolic model of Entamoeba dispar (strain ATCC PRA-260 / SAW760)
Generated automatically from KEGG and MetaCyc with the SuBliMinaL Toolbox for the Path2Models project (PMID 24180668). The file also holds 524 placeholder transport steps without genes, one for each metabolite, which are not listed.

The model has 439 reactions, 990 metabolites and 284 genes. Metabolites by compartment: intracellular 479, extracellular 478, biomass 33.
The model assigns no subsystems; reactions are grouped by the KEGG pathway of their KEGG reaction, so a group may be only a fragment of its pathway. Arrows are two-way because the pipeline did not curate directions.

Subsystems (reactions, genes):
- Pyrimidine metabolism: 51, 57
- Purine metabolism: 45, 57
- Glycolysis / Gluconeogenesis: 29, 23
- Glycerophospholipid metabolism: 25, 20
- Amino sugar and nucleotide sugar metabolism: 24, 21
- Aminoacyl-tRNA biosynthesis: 21, 21
- Starch and sucrose metabolism: 18, 15
- Inositol phosphate metabolism: 17, 17
- Carbon fixation in photosynthetic organisms: 16, 19
- Pentose phosphate pathway: 15, 14
- Alanine, aspartate and glutamate metabolism: 15, 11
- Fructose and mannose metabolism: 14, 13
- N-Glycan biosynthesis: 14, 14
- Galactose metabolism: 13, 12
- Nicotinate and nicotinamide metabolism: 12, 8
- Pyruvate metabolism: 11, 9
- Arginine and proline metabolism: 11, 6
- Methane metabolism: 10, 13
- Glycerolipid metabolism: 10, 10
- Cysteine and methionine metabolism: 10, 8
- Sphingolipid metabolism: 9, 7
- Nitrogen metabolism: 8, 5
- Valine, leucine and isoleucine biosynthesis: 8, 3
- Pentose and glucuronate interconversions: 7, 5
- Sulfur metabolism: 7, 8
- Pantothenate and CoA biosynthesis: 7, 5
- Cyanoamino acid metabolism: 7, 5
- Valine, leucine and isoleucine degradation: 7, 2
- Phenylalanine, tyrosine and tryptophan biosynthesis: 7, 1
- Various types of N-glycan biosynthesis: 7, 9
- Vitamin B6 metabolism: 7, 2
- Biosynthesis of unsaturated fatty acids: 7, 12
- Glycine, serine and threonine metabolism: 6, 7
- Glycosylphosphatidylinositol(GPI)-anchor biosynthesis: 6, 12
- Ether lipid metabolism: 6, 5
- Reactions with no subsystem: 5, 4
- Phenylalanine metabolism: 5, 2
- Streptomycin biosynthesis: 5, 7
- Chloroalkane and chloroalkene degradation: 5, 2
- Fatty acid elongation: 4, 12
- Fatty acid biosynthesis: 4, 12
- beta-Alanine metabolism: 4, 2
- Tyrosine metabolism: 4, 2
- Tryptophan metabolism: 4, 2
- Carbon fixation pathways in prokaryotes: 4, 5
- Selenocompound metabolism: 4, 3
- Thiamine metabolism: 4, 2
- Terpenoid backbone biosynthesis: 4, 6
- Steroid hormone biosynthesis: 4, 1
- Fatty acid degradation: 3, 11
- Taurine and hypotaurine metabolism: 3, 5
- D-Glutamine and D-glutamate metabolism: 3, 3
- Glyoxylate and dicarboxylate metabolism: 3, 4
- Glucosinolate biosynthesis: 3, 1
- Glutathione metabolism: 3, 2
- Ascorbate and aldarate metabolism: 2, 1
- Isoquinoline alkaloid biosynthesis: 2, 1
- Tropane, piperidine and pyridine alkaloid biosynthesis: 2, 1
- Glycosaminoglycan degradation: 2, 3
- Biotin metabolism: 2, 1
- Phosphonate and phosphinate metabolism: 2, 5
- Glycosphingolipid biosynthesis - ganglio series: 2, 3
- Ubiquinone and other terpenoid-quinone biosynthesis: 1, 1
- Novobiocin biosynthesis: 1, 1
- Citrate cycle (TCA cycle): 1, 2
- Benzoate degradation: 1, 1
- Dioxin degradation: 1, 1
- Xylene degradation: 1, 1
- Propanoate metabolism: 1, 1
- Porphyrin and chlorophyll metabolism: 1, 1
- Polyketide sugar unit biosynthesis: 1, 2
- Biosynthesis of vancomycin group antibiotics: 1, 2
- Zeatin biosynthesis: 1, 1
- Phenylpropanoid biosynthesis: 1, 1
- Butirosin and neomycin biosynthesis: 1, 1
- Biosynthesis of ansamycins: 1, 1
- Limonene and pinene degradation: 1, 1

Biomass reaction BIOMASS_REACTION: glycine + L-tyrosine zwitterion + L-aspartate(1-) + L-lysinium(1+) + L-threonine zwitterion + L-isoleucine zwitterion + L-leucine zwitterion + L-valine zwitterion + L-argininium(1+) + L-asparagine zwitterion + glutamate(1-) + L-glutamine zwitterion + L-proline + L-histidine zwitterion + L-alanine zwitterion + L-serine + L-cysteine zwitterion + L-methionine zwitterion + L-phenylalanine + L-tryptophan zwitterion + AMP + GMP(3-) + CMP + UMP(2-) + dAMP + dGMP(2-) + dCMP(2-) + dTMP + glycogen + ATP => ADP + phosphate + biomass